# Glycerolipid metabolism - Yoonia rhodophyticola
KEGG pathway yrh00561
Organism: Yoonia rhodophyticola (Prokaryotes > Bacteria > Alphaproteobacteria > Yoonia)
The steps and any description are KEGG's general ones. This genome's genes are matched to them by orthology.
Only part of this genome's gene assignments is listed here.
Class: Metabolism > Lipid metabolism

## Reactions
* Glycerol => sn-Glycerol 3-phosphate. ATP + Glycerol <=> ADP + sn-Glycerol 3-phosphate (R00847, EC 2.7.1.30). Catalysed by glycerol kinase: glpK (AABB31_17050).
* Acyl phosphate + sn-Glycerol 3-phosphate => 1-Acyl-sn-glycerol 3-phosphate. Acyl phosphate + sn-Glycerol 3-phosphate <=> 1-Acyl-sn-glycerol 3-phosphate + Orthophosphate (R12241, EC 2.3.1.275). Catalysed by acyl phosphate:glycerol-3-phosphate acyltransferase: plsY (AABB31_07825).
* Glycerone => Glycerone phosphate. Phosphoenolpyruvate + Glycerone <=> Pyruvate + Glycerone phosphate (R01012, EC 2.7.1.121). Catalysed by phosphoenolpyruvate---glycerone phosphotransferase subunit DhaL: AABB31_06360.
* Acyl-[acyl-carrier protein] => Acyl phosphate. Acyl-[acyl-carrier protein] + Orthophosphate <=> Acyl phosphate + Acyl-carrier protein (R12240, EC 2.3.1.274). Catalysed by phosphate acyltransferase: plsX (AABB31_14735).
